# Xylene degradation - Megasphaera hexanoica
KEGG pathway mhw00622
Organism: Megasphaera hexanoica (Prokaryotes > Bacteria > other Bacillota > Megasphaera)
The steps and any description are KEGG's general ones. This genome's genes are matched to them by orthology.
Class: Metabolism > Xenobiotics biodegradation and metabolism

[Reactions]
- 2-Hydroxy-2,4-pentadienoate => 4-Hydroxy-2-oxopentanoate. 2-Hydroxy-2,4-pentadienoate + H2O <=> 4-Hydroxy-2-oxopentanoate (R02601, EC 4.2.1.80). Catalysed by 2-keto-4-pentenoate hydratase: ACT01_12130.
- 4-Hydroxy-2-oxopentanoate => Pyruvate + Acetaldehyde. Acetaldehyde + Pyruvate <=> 4-Hydroxy-2-oxopentanoate (R00750, EC 4.1.3.39). Catalysed by 4-hydroxy 2-oxovalerate aldolase: ACT01_12635.
